Protoheme biosynthesis in Actinoplanes missouriensis 431

Class: Porphyrin-containing compound metabolism. Proteins placed by automatic annotation (unreviewed entries).

Member: coproporphyrinogen III oxidase (coproporphyrin-forming) (EC 1.3.3.15). Genes: AMIS_68290 (I0HGB2)
  coproporphyrinogen III + 3 O2 = coproporphyrin III + 3 H2O2 [RHEA:43436]
Member: coproporphyrin ferrochelatase (EC 4.99.1.9). Genes: cpfC (AMIS_16710, I0H1K4)
  Fe-coproporphyrin III + 2 H(+) = coproporphyrin III + Fe(2+) [RHEA:49572]
